Oxidative phosphorylation in Sphingobium terrigena

Class: Energy metabolism. Proteins placed by automatic annotation (unreviewed entries).

Member: cytochrome-c oxidase (EC 7.1.1.9). Genes: ctaD (D0Z70_22410, A0A418YLI3), ctaD (D0Z70_10510, A0A418YSI3), ccoN (D0Z70_03740, A0A418YXE8)
  4 Fe(II)-[cytochrome c] + O2 + 8 H(+)(in) = 4 Fe(III)-[cytochrome c] + 2 H2O + 4 H(+)(out) [RHEA:11436]
Other members. Genes: ccoP (D0Z70_03725, A0A418YXG8)
